L-isoleucine biosynthesis in Trichoderma atroviride IMI 206040

Class: Amino-acid biosynthesis. Proteins placed by automatic annotation (unreviewed entries).

Sub-pathway: 2-oxobutanoate from L-threonine
Step 1 of 1: threonine ammonia-lyase (EC 4.3.1.19). Genes: TRIATDRAFT_152857 (G9PAB3)
  L-threonine = 2-oxobutanoate + NH4(+) [RHEA:22108]

Sub-pathway: L-isoleucine from 2-oxobutanoate
Step 1 of 4: acetolactate synthase (EC 2.2.1.6). Genes: TRIATDRAFT_149877 (G9P224)
  2 pyruvate + H(+) = (2S)-2-acetolactate + CO2 [RHEA:25249]
Step 2 of 4: ketol-acid reductoisomerase (NADP(+)) (EC 1.1.1.86); ketol-acid reductoisomerase [NAD(P)(+)] (EC 1.1.1.383). Genes: TRIATDRAFT_260363 (G9PBH9)
  (2R)-2,3-dihydroxy-3-methylbutanoate + NADP(+) = (2S)-2-acetolactate + NADPH + H(+) [RHEA:22068]
  (2R,3R)-2,3-dihydroxy-3-methylpentanoate + NADP(+) = (S)-2-ethyl-2-hydroxy-3-oxobutanoate + NADPH + H(+) [RHEA:13493]
Step 3 of 4: dihydroxy-acid dehydratase (EC 4.2.1.9). Genes: TRIATDRAFT_144243 (G9NIJ8), TRIATDRAFT_299212 (G9NRP7)
  (2R)-2,3-dihydroxy-3-methylbutanoate = 3-methyl-2-oxobutanoate + H2O [RHEA:24809]
  (2R,3R)-2,3-dihydroxy-3-methylpentanoate = (S)-3-methyl-2-oxopentanoate + H2O [RHEA:27694]

Not placed at a step:
Other members. Genes: TRIATDRAFT_146607 (G9NJG5)
